Klebsiella pneumoniae isolate blood sample 2
============================================

Carbohydrate-active enzymes of this genome, by CAZy family (locus or protein name [GenBank protein]).
Taxonomy ID: 573
Lineage: cellular organisms; Bacteria; Pseudomonadati; Pseudomonadota; Gammaproteobacteria; Enterobacterales; Enterobacteriaceae; Klebsiella; complex; Klebsiella pneumoniae
Glycoside Hydrolases (GH) in 71 proteins; GlycosylTransferases (GT) in 44 proteins; Polysaccharide Lyases (PL) in 1 proteins; Carbohydrate Esterases (CE) in 5 proteins; Carbohydrate-Binding Modules (CBM) in 13 proteins

GH1
  A8N26_09335 [AOD04206.1]
  A8N26_05905 [AOD03573.1]
  A8N26_13600 [AOD05008.1]
  A8N26_26990 [AOD07515.1]
  A8N26_13170 [AOD04928.1]
  A8N26_12210 [AOD04742.1]
  A8N26_12295 [AOD04759.1]
  A8N26_10625 [AOD04446.1]
GH2
  A8N26_03980 (LacZ) [AOD03210.1]
  A8N26_28225 (LacZ) [AOD07948.1]
GH3
  A8N26_09295 [AOD04198.1]
  A8N26_00960 [AOD02639.1]
GH4
  A8N26_17950 [AOD05839.1]
  A8N26_17575 [AOD05767.1]
  A8N26_02430 [AOD02914.1]
  A8N26_20935 [AOD07780.1]
  A8N26_01675 [AOD02776.1]
  A8N26_20145 [AOD06239.1]
  A8N26_04420 [AOD03293.1]
GH5+CBM35
  A8N26_12300 [AOD04760.1]
GH8
  A8N26_16855 [AOD05628.1]
  A8N26_16895 [AOD05636.1]
GH13
  A8N26_05260 [AOD03448.1]
  A8N26_20945 [AOD06386.1]
  A8N26_17150 [AOD05686.1]
  A8N26_08375 [AOD04029.1]
GH18
  A8N26_01445 [AOD02732.1]
GH19
  A8N26_10690 [AOD04459.1]
GH23
  A8N26_11190 [AOD04552.1]
  A8N26_02765 [AOD02980.1]
  A8N26_19815 [AOD06177.1]
  A8N26_22005 [AOD07790.1]
  A8N26_07755 (EmtA) [AOD03914.1]
  A8N26_13945 [AOD05076.1]
GH23+CBM50+CBM50
  A8N26_23275 [AOD06816.1]
GH24
  A8N26_27270 [AOD07569.1]
  A8N26_24820 [AOD07114.1]
  A8N26_11615 [AOD04632.1]
  A8N26_02655 [AOD02959.1]
GH31
  A8N26_27020 [AOD07521.1]
  A8N26_17585 [AOD05769.1]
GH32
  A8N26_13230 [AOD07732.1]
  A8N26_25165 [AOD07181.1]
GH33
  A8N26_04100 [AOD03232.1]
GH36
  A8N26_18535 [AOD05951.1]
GH37
  A8N26_07745 [AOD03912.1]
  A8N26_16785 [AOD05614.1]
GH42
  A8N26_24390 [AOD07031.1]
GH43
  A8N26_22665 [AOD06710.1]
GH43+CBM91
  A8N26_14375 [AOD05157.1]
  A8N26_21290 [AOD06452.1]
GH53
  A8N26_24385 [AOD07030.1]
GH77
  A8N26_16360 [AOD05532.1]
GH78
  A8N26_05530 [AOD03501.1]
GH102
  A8N26_12800 [AOD04857.1]
GH103
  A8N26_12120 [AOD04724.1]
GH105
  A8N26_08215 [AOD04000.1]
GH108
  A8N26_02125 [AOD02860.1]
GH186
  A8N26_00750 (MdoG) [AOD02597.1]
  A8N26_05820 (MdoD) [AOD03556.1]
GHnc
  A8N26_29240 [AOD08140.1]
  A8N26_28485 [AOD07996.1]
  A8N26_17145 [AOD05685.1]
  A8N26_14195 [AOD05123.1]
  A8N26_29500 [AOD08181.1]
  A8N26_00915 [AOD02630.1]
GT2
  A8N26_08865 [AOD04118.1]
  A8N26_08885 [AOD04122.1]
  A8N26_20215 [AOD06252.1]
  A8N26_16865 (BcsA) [AOD05630.1]
  A8N26_17275 [AOD05711.1]
  A8N26_17350 [AOD05726.1]
  A8N26_16915 [AOD05640.1]
  A8N26_16670 [AOD05593.1]
  A8N26_00755 [AOD02598.1]
  A8N26_17340 [AOD05724.1]
  A8N26_08980 [AOD04140.1]
  A8N26_08975 [AOD04139.1]
  A8N26_08875 [AOD04120.1]
GT4
  A8N26_08880 [AOD04121.1]
  A8N26_17335 [AOD05723.1]
  A8N26_17330 [AOD05722.1]
GT5
  A8N26_16410 [AOD05542.1]
GT9
  A8N26_01335 [AOD02710.1]
  A8N26_17295 [AOD05715.1]
  A8N26_17315 [AOD05719.1]
  A8N26_17300 [AOD05716.1]
  A8N26_17325 [AOD05721.1]
GT19
  A8N26_23120 [AOD06792.1]
GT20
  A8N26_08230 [AOD04003.1]
GT26
  A8N26_19005 [AOD06036.1]
GT28
  A8N26_22560 [AOD06689.1]
GT30
  A8N26_17345 [AOD05725.1]
GT35
  A8N26_16365 [AOD05533.1]
  A8N26_16405 [AOD05541.1]
GT51
  A8N26_16260 [AOD05513.1]
  A8N26_15415 [AOD05356.1]
  A8N26_22965 [AOD06764.1]
  A8N26_11025 [AOD04520.1]
GT56
  A8N26_18995 [AOD06034.1]
GT73
  A8N26_17305 [AOD05717.1]
GT83
  A8N26_16655 [AOD05590.1]
GT111+GT8
  A8N26_08895 [AOD04124.1]
GT119
  A8N26_22555 [AOD06688.1]
  A8N26_26045 [AOD07355.1]
GT120
  A8N26_19000 [AOD06035.1]
GT121
  A8N26_17310 [AOD05718.1]
GT122
  A8N26_08925 [AOD04129.1]
GTnc
  A8N26_08930 [AOD04130.1]
PL22
  A8N26_13265 [AOD04946.1]
CE4
  A8N26_05005 [AOD03399.1]
CE4+GH153
  A8N26_20220 (PgaB) [AOD07773.1]
CE8
  A8N26_26685 [AOD07457.1]
CE9
  A8N26_26210 [AOD07379.1]
CE11
  A8N26_22590 [AOD06695.1]
CBM34+GH13
  A8N26_23935 [AOD06942.1]
CBM41+CBM48+GH13
  A8N26_22940 [AOD06760.1]
CBM48+GH13
  A8N26_16425 [AOD05545.1]
  A8N26_16420 [AOD05544.1]
CBM50
  A8N26_08125 [AOD03982.1]
  A8N26_04635 [AOD03334.1]
  A8N26_13525 [AOD04995.1]
  A8N26_12470 (NlpD) [AOD04793.1]